# Inositol phosphate metabolism - Stieleria magnilauensis
KEGG pathway smae00562
Organism: Stieleria magnilauensis (Prokaryotes > Bacteria > Planctomycetota > Stieleria)
Genes are placed on KEGG's reference pathway by orthology. The organism may not use every step.
Only part of this genome's gene assignments is listed here.
Class: Metabolism > Carbohydrate metabolism

## Reactions
- 1D-myo-Inositol 3-phosphate => myo-Inositol. 1D-myo-Inositol 3-phosphate + H2O <=> myo-Inositol + Orthophosphate (R01187, EC 3.1.3.25). Catalysed by myo-inositol-1(or 4)-monophosphatase: suhB_1 (TBK1r_29300), suhB_2 (TBK1r_58560).
- Inositol 1-phosphate => myo-Inositol. Inositol 1-phosphate + H2O <=> myo-Inositol + Orthophosphate (R01185, EC 3.1.3.25). Catalysed by myo-inositol-1(or 4)-monophosphatase: suhB_1, suhB_2.
- myo-Inositol <=> 2,4,6/3,5-Pentahydroxycyclohexanone. myo-Inositol + NAD+ <=> 2,4,6/3,5-Pentahydroxycyclohexanone + NADH + H+ (R01183, EC 1.1.1.18). Catalysed by myo-inositol 2-dehydrogenase / D-chiro-inositol 1-dehydrogenase: afr_3 (TBK1r_08870), iolG_9 (TBK1r_12860).
- 3-Oxopropanoate => Acetyl-CoA. 3-Oxopropanoate + CoA + NAD+ <=> Acetyl-CoA + CO2 + NADH + H+ (R00705, EC 1.2.1.18, 1.2.1.27). Catalysed by malonate-semialdehyde dehydrogenase (acetylating) / methylmalonate-semialdehyde dehydrogenase: mmsA (TBK1r_72290).
- 3-Oxopropanoate => Acetyl-CoA. 3-Oxopropanoate + CoA + NADP+ <=> Acetyl-CoA + CO2 + NADPH + H+ (R00706, EC 1.2.1.18). Catalysed by malonate-semialdehyde dehydrogenase (acetylating) / methylmalonate-semialdehyde dehydrogenase: mmsA.
- myo-Inositol 4-phosphate => myo-Inositol. myo-Inositol 4-phosphate + H2O <=> myo-Inositol + Orthophosphate (R01186, EC 3.1.3.25). Catalysed by myo-inositol-1(or 4)-monophosphatase: suhB_1, suhB_2.
- 1D-chiro-Inositol <=> 1-Keto-D-chiro-inositol. 1D-chiro-Inositol + NAD+ <=> 1-Keto-D-chiro-inositol + NADH + H+ (R09951, EC 1.1.1.369). Catalysed by myo-inositol 2-dehydrogenase / D-chiro-inositol 1-dehydrogenase: afr_3, iolG_9.
